EMBL GEMs Granulicoccus phenolivorans DSM 17626: Histidine metabolism
Organism: Granulicoccus phenolivorans DSM 17626
11 reactions and 13 genes.
The model file names no subsystems; reactions are grouped by the subsystem or pathway that their identifiers have in BiGG, VMH, KEGG or MetaCyc, so a group may be only a fragment of its pathway.

reaction | equation | compartment | EC | gene rule | PMID
ALLTAHr: Allantoate amidinohydrolase  reversible | Allantoate + H2O <-> (-)-Ureidoglycolate + Urea | cytosol | 3.5.3.4 | - | -
PRPPS: Phosphoribosylpyrophosphate synthetase | ATP + Alpha-D-Ribose 5-phosphate <-> AMP + H+ + 5-Phospho-alpha-D-ribose 1-diphosphate | cytosol | 2.7.6.1 | WP_026925812.1 or WP_081683992.1 | -
ATPPRT: ATP phosphoribosyltransferase | ATP + 5-Phospho-alpha-D-ribose 1-diphosphate -> Diphosphate + 1-(5-Phosphoribosyl)-ATP | cytosol | 2.4.2.17 | WP_026926638.1 | -
PRATPP: Phosphoribosyl-ATP pyrophosphatase | H2O + 1-(5-Phosphoribosyl)-ATP -> H+ + Diphosphate + 1-(5-Phosphoribosyl)-AMP | cytosol | 3.6.1.31 | WP_026926637.1 or WP_035758268.1 | -
PRAMPC: Phosphoribosyl-AMP cyclohydrolase | H2O + 1-(5-Phosphoribosyl)-AMP -> 1-(5-Phosphoribosyl)-5-[(5-phosphoribosylamino)methylideneamino]imidazole-4-carboxamide | cytosol | 3.5.4.19 | WP_035758268.1 | -
PRMICI: 1-(5-phosphoribosyl)-5-[(5-phosphoribosylamino)methylideneamino)imidazole-4-carboxamide isomerase | 1-(5-Phosphoribosyl)-5-[(5-phosphoribosylamino)methylideneamino]imidazole-4-carboxamide <-> 5-[(5-phospho-1-deoxyribulos-1-ylamino)methylideneamino]-1-(5-phosphoribosyl)imidazole-4-carboxamide | cytosol | 5.3.1.16 | WP_035758506.1 | -
IG3PS: Imidazole-glycerol-3-phosphate synthase | L-Glutamine + 5-[(5-phospho-1-deoxyribulos-1-ylamino)methylideneamino]-1-(5-phosphoribosyl)imidazole-4-carboxamide -> 5-Amino-1-(5-Phospho-D-ribosyl)imidazole-4-carboxamide + D-erythro-1-(Imidazol-4-yl)glycerol 3-phosphate + L-Glutamate + H+ | cytosol | 4.1.3.- | WP_026927739.1 | -
IGPDH: Imidazoleglycerol-phosphate dehydratase | D-erythro-1-(Imidazol-4-yl)glycerol 3-phosphate -> H2O + 3-(Imidazol-4-yl)-2-oxopropyl phosphate | cytosol | 4.2.1.19 | WP_026927219.1 | -
HSTPT: Histidinol-phosphate transaminase | L-Glutamate + 3-(Imidazol-4-yl)-2-oxopropyl phosphate -> 2-Oxoglutarate + L-Histidinol phosphate | cytosol | 2.6.1.9 | WP_026926543.1 or WP_026927220.1 or WP_051214960.1 | -
HISTP: Histidinol-phosphatase | H2O + L-Histidinol phosphate -> L-Histidinol + Phosphate | cytosol | 3.1.3.15 | WP_051215164.1 | -
HISTD: Histidinol dehydrogenase | H2O + L-Histidinol + 2 Nicotinamide adenine dinucleotide -> 3 H+ + L-Histidine + 2 Nicotinamide adenine dinucleotide - reduced | cytosol | 1.1.1.23 | WP_026927221.1 | -

Genes: WP_026926638.1, WP_026927221.1, WP_051215164.1, WP_026926543.1, WP_026927220.1, WP_051214960.1, WP_026927739.1, WP_026927219.1, WP_035758268.1, WP_026926637.1, WP_035758506.1, WP_026925812.1, WP_081683992.1